Glutathione metabolism in Streptomyces coryli

Class: Sulfur metabolism. Proteins placed by automatic annotation (unreviewed entries).

Member: gamma-glutamyltransferase (EC 2.3.2.2); glutathione gamma-glutamate hydrolase (EC 3.4.19.13). Genes: ggt (G5C51_03805, A0A6G4TU05)
  an N-terminal (5-L-glutamyl)-[peptide] + an alpha-amino acid = 5-L-glutamyl amino acid + an N-terminal L-alpha-aminoacyl-[peptide] [RHEA:23904]
  an S-substituted glutathione + H2O = an S-substituted L-cysteinylglycine + L-glutamate [RHEA:59468]
  glutathione + H2O = L-cysteinylglycine + L-glutamate [RHEA:28807]
